AGORA2 Escherichia coli ERR2221221: Tyrosine metabolism
Organism: Escherichia coli ERR2221221
4 reactions and 5 genes.

reaction | equation | compartment | EC | gene rule | PMID
PPND: prephenate dehydrogenase | NAD+ + Prephenate => 3-(4-hydroxyphenyl)pyruvate + CO2 + NADH | cytosol | 1.3.1.12 | ERR2221221.contigs.RAST.CDS.2887 | -
34HPPOR: 4-Hydroxyphenylpyruvate:Oxygen Oxidoreductase | 3-(4-hydroxyphenyl)pyruvate + O2 => CO2 + homogentisate | cytosol | 1.13.11.27 | ERR2221221.contigs.RAST.CDS.2309 | -
TYRTA: Tyrosine Transaminase | 2-Oxoglutarate + L-tyrosine <=> 3-(4-hydroxyphenyl)pyruvate + L-glutamate | cytosol | 2.6.1.1, 2.6.1.5, 2.6.1.57, 2.6.1.9 | ERR2221221.contigs.RAST.CDS.1344 or ERR2221221.contigs.RAST.CDS.2467 or (unknown gene and ERR2221221.contigs.RAST.CDS.4403) | -
PPND2: PrephenateNADP+ oxidoreductase(decarboxylating) | NADP+ + Prephenate => 3-(4-hydroxyphenyl)pyruvate + CO2 + NADPH | cytosol | 1.3.1.13 | ERR2221221.contigs.RAST.CDS.2887 | -

Genes: ERR2221221.contigs.RAST.CDS.2309, ERR2221221.contigs.RAST.CDS.2887, ERR2221221.contigs.RAST.CDS.1344, ERR2221221.contigs.RAST.CDS.2467, ERR2221221.contigs.RAST.CDS.4403